# Caprolactam degradation - Methylobacterium tardum
KEGG pathway mtad00930
Organism: Methylobacterium tardum (Prokaryotes > Bacteria > Alphaproteobacteria > Methylobacterium)
Derived from the reference map by orthology, which does not show that the pathway is active here.
Class: Metabolism > Xenobiotics biodegradation and metabolism

[Reactions]
- epsilon-Caprolactone => 6-Hydroxyhexanoic acid. epsilon-Caprolactone + H2O <=> 6-Hydroxyhexanoic acid (R03751, EC 3.1.1.17). Catalysed by gluconolactonase: M6G65_13225, M6G65_14490, M6G65_17750, M6G65_19955, M6G65_31200.
- 5-Carboxy-2-pentenoyl-CoA => (3S)-3-Hydroxyadipyl-CoA. 5-Carboxy-2-pentenoyl-CoA + H2O <=> (3S)-3-Hydroxyadipyl-CoA (R06942, EC 4.2.1.17). Catalysed by enoyl-CoA hydratase: M6G65_22795; 3-hydroxyacyl-CoA dehydrogenase / enoyl-CoA hydratase / 3-hydroxybutyryl-CoA epimerase: M6G65_00025.
- (3S)-3-Hydroxyadipyl-CoA => 3-Oxoadipyl-CoA. (3S)-3-Hydroxyadipyl-CoA + NAD+ <=> 3-Oxoadipyl-CoA + NADH + H+ (R06941, EC 1.1.1.35). Catalysed by 3-hydroxyacyl-CoA dehydrogenase / enoyl-CoA hydratase / 3-hydroxybutyryl-CoA epimerase: M6G65_00025.
- Cyclohexyl isocyanide => N-Cyclohexylformamide. N-Cyclohexylformamide <=> Cyclohexyl isocyanide + H2O (R05771, EC 4.2.1.103). Catalysed by cyclohexyl-isocyanide hydratase: M6G65_09610, M6G65_31555.
